AGORA2 Collinsella massiliensis An5, a genome-scale metabolic model of Collinsella massiliensis An5: subsystems with one or two reactions

Aminobenzoate degradation
- 4-nitrophenyl phosphate(2-) + Water -> proton + hydrogenphosphate + 4-Hydroxynitrobenzene, p-Nitrophenol in the cytosol. 4-Nitrophenyl phosphate phosphohydrolase (EC 3.1.3.1, 3.1.3.2, 3.1.3.41), encoded by B5G02_RS09235 or B5G02_RS06205.

Fatty acid oxidation
- acyl carrier protein + Acetyl-CoA <-> Acetyl-ACP + Coenzyme A in the cytosol. Acetyl Coenzyme A Acp Transacylase (EC 2.3.1.38), encoded by B5G02_RS09470 and B5G02_RS09495.
- acyl carrier protein + Malonyl-CoA <-> Coenzyme A + Malonyl-[acyl-carrier protein] in the cytosol. Malonyl Coenzyme A-Acp Transacylase (EC 2.3.1.85), encoded by B5G02_RS09485.

Glutathione metabolism
- L-cysteinylglycine + Water -> L-cysteine + Glycine in the cytosol. Alanyl Aminopeptidase (Cys-Gly) (EC 3.4.11.1, 3.4.11.2, 3.4.11.23, 3.4.13.-, 3.4.13.18), encoded by B5G02_RS07645 or (B5G02_RS00260 or B5G02_RS04110) or B5G02_RS05435.
- L-cysteinylglycine + L-glutamate -> Reduced glutathione + Water in the cytosol. Gamma-glutamyltransferase (EC 2.3.2.2), no gene assigned.

Biotin metabolism
- Holocarboxylase (biotin covalent bound to Lys residue of apoC) + ATP + Bicarbonate -> ADP + Carboxybiotin-carboxyl-carrier protein + proton + hydrogenphosphate in the cytosol. biotin-carboxyl-carrier-protein:carbon-dioxide ligase (ADP-forming), encoded by B5G02_RS09500 and unknown genes and B5G02_RS09510.

Butanoate metabolism
- ATP + Butyrate <-> ADP + Butanoyl phosphate in the cytosol. Butyrate kinase, reversible (EC 2.7.2.7), encoded by B5G02_RS02150.

Benzoate degradation
- 2-Carboxy-2,5-dihydro-5-oxofuran-2-acetate + proton -> 5-Oxo-4,5-dihydrofuran-2-acetate + Carbon dioxide in the cytosol. 4-carboxymuconolactone decarboxylase (EC 4.1.1.44), encoded by B5G02_RS05400 or B5G02_RS05395.
- cis,cis-Muconate + proton <-> mucolactone in the cytosol. muconate cycloisomerase (EC 5.5.1.1), encoded by B5G02_RS05625.

Heme synthesis
- Coproporphyrinogen III + 2 proton + O2 -> 2 Carbon dioxide + 2 Water + Protoporphyrinogen IX in the cytosol. Coproporphyrinogen Oxidase (O2 Required) (EC 1.3.3.3), encoded by B5G02_RS03030.

Inositol phosphate metabolism
- ATP + 2-deoxy-5-keto-D-gluconic acid -> ADP + 6-phosphonato-5-dehydro-2-deoxy-D-gluconate(3-) + proton in the cytosol. 2-Deoxy-5-Keto-D-gluconate kinase (EC 2.7.1.92), encoded by unknown gene and B5G02_RS08175.
- myo-inositol + Nicotinamide adenine dinucleotide -> 2-Inosose + proton + Nicotinamide adenine dinucleotide - reduced in the cytosol. inositol 2 dehydrogenase (EC 1.1.1.18), encoded by B5G02_RS04655 or B5G02_RS01195.

Lysine metabolism
- Water + N6-Acetyl-LL-2,6-diaminoheptanedioate <-> LL-2,6-Diaminoheptanedioate + Acetate in the cytosol. N-acetyl-L,L-diaminopimelate deacetylase (EC 3.5.1.47), encoded by B5G02_RS05100 or B5G02_RS01960 or B5G02_RS00120.
- L-2-Amino-6-oxopimelate -> Water + proton + 2,3,4,5-Tetrahydrodipicolinate in the cytosol. L-2-Amino-6-oxopimelate conversion to 2,3,4,5-Tetrahydrodipicolinate (spontaneous), no gene assigned.

Others
- NG,NG-Dimethyl-L-arginine + Water <-> L-citrulline + Dimethylamine in the cytosol. NG,NG-Dimethyl-L-arginine dimethylamidohydrolase (EC 3.5.3.18), encoded by B5G02_RS05445.

Nucleotide sugar metabolism
- dTTP + D-Glucose 1-phosphate + proton -> dTDP-glucose(2-) + Diphosphate in the cytosol. Glucose-1-Phosphate Thymidylyltransferase (EC 2.7.7.24), encoded by B5G02_RS03420 or B5G02_RS08700.
- dTDP-glucose(2-) -> dTDP-4-dehydro-6-deoxy-alpha-D-glucose(2-) + Water in the cytosol. DTDPglucose 4, 6-Dehydratase (EC 4.2.1.46), encoded by B5G02_RS08695 or B5G02_RS03435.

Lipopolysaccharide biosynthesis
- hydrogenphosphate + Sucrose <-> D-Fructose + D-Glucose 1-phosphate in the cytosol. Glucosyltransferase IV, reversible (EC 2.4.1.-), encoded by B5G02_RS03755.
- dTDP-4-dehydro-6-deoxy-L-mannose(2-) + proton + Nicotinamide adenine dinucleotide phosphate - reduced <-> dTDP-L-rhamnose + Nicotinamide adenine dinucleotide phosphate in the cytosol. dTDP-4-dehydrorhamnose reductase, reversible (EC 1.1.1.133), encoded by B5G02_RS03440 or B5G02_RS08750.

tRNA Charging
- ATP + L-glutamate + tRNA (Glu) -> AMP + L-Glutamyl-tRNA(Glu) + Diphosphate in the cytosol. Glutamyl-tRNA synthetase (EC 6.1.1.17), encoded by B5G02_RS09080.

Tetrahydrobiopterin metabolism
- GTP + Water -> 7,8-dihydroneopterin 3-triphosphate(4-) + Formate + proton in the cytosol. GTP Cyclohydrolase I (EC 3.5.4.16), encoded by B5G02_RS03230.

Miscellaneous
- Carbon dioxide + Water <-> proton + Bicarbonate in the cytosol. Carboxylic Acid Dissociation (EC 4.2.1.1), no gene assigned.

Squalene and cholesterol synthesis
- Isopentenyl diphosphate <-> Dimethylallyl diphosphate in the cytosol. Isopentenyl-Diphosphate D-Isomerase (EC 5.3.3.2), encoded by B5G02_RS07555.

Unassigned
- proton + Oxaloacetate -> Carbon dioxide + Pyruvate in the cytosol. Oxaloacetate Decarboxylase (EC 1.1.1.38, 1.1.1.40, 4.1.1.-, 4.1.1.3), encoded by B5G02_RS06880 or B5G02_RS06870.

Oxidative phosphorylation
- Water + Diphosphate -> proton + 2 hydrogenphosphate in the cytosol. Inorganic Diphosphatase (EC 3.6.1.1), encoded by B5G02_RS00690.

ROS detoxification
- Hydrogen peroxide + Reduced thioredoxin -> 2 Water + Oxidized thioredoxin in the cytosol. hydrogen peroxide reductase (thioredoxin) (EC 1.11.1.7), encoded by B5G02_RS08080.

Sulfur metabolism
- proton + Nicotinamide adenine dinucleotide phosphate - reduced + Oxidized thioredoxin <-> Nicotinamide adenine dinucleotide phosphate + Reduced thioredoxin in the cytosol. Thioredoxin reductase (EC 1.8.1.9), encoded by B5G02_RS02865.